MapMan bin: Photosynthesis > photophosphorylation > photosystem I > assembly and maintenance
Species: Actinidia chinensis
Database: MapMan bin assignment (PLAZA 5.0)
Identifier: 1.1.4.3
Parent bin: Photosynthesis > photophosphorylation > photosystem I
Child terms with annotated genes: Photosynthesis > photophosphorylation > photosystem I > assembly and maintenance > assembly factor (HCF101) (2); Photosynthesis > photophosphorylation > photosystem I > assembly and maintenance > assembly factor (PPD1) (1); Photosynthesis > photophosphorylation > photosystem I > assembly and maintenance > assembly factor (PYG7) (1); Photosynthesis > photophosphorylation > photosystem I > assembly and maintenance > assembly factor (Y3IP1) (3); Photosynthesis > photophosphorylation > photosystem I > assembly and maintenance > assembly factor (PSA3) (1)

Photosynthesis > photophosphorylation > photosystem I > assembly and maintenance > assembly factor (HCF101) (2):
- Actinidia07419
- Actinidia32693

Photosynthesis > photophosphorylation > photosystem I > assembly and maintenance > assembly factor (PPD1) (1):
- Actinidia35508

Photosynthesis > photophosphorylation > photosystem I > assembly and maintenance > assembly factor (PYG7) (1):
Actinidia29416

Photosynthesis > photophosphorylation > photosystem I > assembly and maintenance > assembly factor (Y3IP1) (3):
Actinidia34700, Actinidia31357, Actinidia31356

Photosynthesis > photophosphorylation > photosystem I > assembly and maintenance > assembly factor (PSA3) (1):
Actinidia35740
